Organism: Gulbenkiania mobilis. Proteins placed by automatic annotation (unreviewed entries).

Member: cysteine desulfurase (EC 2.8.1.7). Genes: iscS (Ga0061063_2807, A0A0K6H732)
  (sulfur carrier)-H + L-cysteine = (sulfur carrier)-SH + L-alanine [RHEA:43892]

Pathway: iron-sulfur cluster biosynthesis (cofactor biosynthesis) in Gulbenkiania mobilis.
